Pathway: O-Antigen repeat unit biosynthesis - Streptomyces gardneri
KEGG pathway sgx00542
Organism: Streptomyces gardneri (Prokaryotes > Bacteria > Actinomycetota > Streptomyces)
Genes are placed on KEGG's reference pathway by orthology. The organism may not use every step.
Class: Metabolism > Glycan biosynthesis and metabolism

Genes
* H4W23_27425: undecaprenyl/decaprenyl-phosphate alpha-N-acetylglucosaminyl 1-phosphate transferase [K02851; EC 2.7.8.33, 2.7.8.35]
